Carbohydrate-active enzymes of one genome, by CAZy family (locus or protein name [GenBank protein]).
Glycoside Hydrolases (GH) in 118 proteins; GlycosylTransferases (GT) in 69 proteins; Polysaccharide Lyases (PL) in 11 proteins; Carbohydrate Esterases (CE) in 14 proteins; Carbohydrate-Binding Modules (CBM) in 19 proteins

GH1 (2): HYN86_16355 [AXB58078.1]; HYN86_19935 [AXB58733.1]
GH2 (8): HYN86_17150 [AXB58224.1]; HYN86_13880 [AXB57627.1]; HYN86_13075 [AXB57476.1]; HYN86_16730 [AXB58144.1]; HYN86_16865 [AXB59100.1]; HYN86_17155 [AXB58225.1]; HYN86_03550 [AXB55723.1]; HYN86_00820 [AXB55224.1]
GH2+CBM57+CBM97 (1): HYN86_16735 [AXB58145.1]
GH3 (9): HYN86_13035 [AXB57468.1]; HYN86_09915 [AXB56890.1]; HYN86_07300 [AXB56419.1]; HYN86_16645 [AXB58129.1]; HYN86_12420 [AXB59053.1]; HYN86_20475 [AXB58832.1]; HYN86_13780 [AXB57607.1]; HYN86_09880 [AXB56883.1]; HYN86_03525 [AXB55718.1]
GH5 (3): HYN86_03520 [AXB58952.1]; HYN86_20455 [AXB58828.1]; HYN86_20395 [AXB58816.1]
GH8 (1): HYN86_04620 [AXB55924.1]
GH10 (2): HYN86_09580 [AXB56828.1]; HYN86_00835 [AXB55227.1]
GH10+CBM4 (1): HYN86_09630 [AXB56837.1]
GH13 (4): HYN86_06465 [AXB56262.1]; HYN86_06470 [AXB56263.1]; HYN86_12110 [AXB57296.1]; HYN86_09330 [AXB56788.1]
GH16 (1): HYN86_07285 [AXB56416.1]
GH18 (1): HYN86_19545 [AXB58658.1]
GH18+GH18 (1): HYN86_18375 [AXB58450.1]
GH20 (3): HYN86_18380 [AXB58451.1]; HYN86_16665 [AXB58133.1]; HYN86_03080 [AXB55638.1]
GH23+CBM50+CBM50+CBM50 (1): HYN86_04385 [AXB58962.1]
GH25 (1): HYN86_01460 [AXB55340.1]
GH26 (1): HYN86_20430 [AXB58823.1]
GH27 (1): HYN86_20400 [AXB58817.1]
GH28 (5): HYN86_17340 [AXB58261.1]; HYN86_16790 [AXB58155.1]; HYN86_17385 [AXB58270.1]; HYN86_17255 [AXB59102.1]; HYN86_16930 [AXB58180.1]
GH29 (2): HYN86_16655 [AXB58131.1]; HYN86_16715 [AXB58141.1]
GH30 (4): HYN86_07275 [AXB56414.1]; HYN86_07280 [AXB56415.1]; HYN86_07270 [AXB56413.1]; HYN86_07295 [AXB56418.1]
GH31 (3): HYN86_15640 [AXB57954.1]; HYN86_13835 [AXB57618.1]; HYN86_03545 [AXB55722.1]
GH33 (2): HYN86_16750 [AXB58147.1]; HYN86_16625 [AXB59095.1]
GH35 (2): HYN86_09635 [AXB59020.1]; HYN86_16660 [AXB58132.1]
GH39 (1): HYN86_03530 [AXB55719.1]
GH43 (5): HYN86_16785 [AXB58154.1]; HYN86_12430 [AXB57351.1]; HYN86_11005 [AXB57094.1]; HYN86_13845 [AXB57620.1]; HYN86_09590 [AXB56830.1]
GH43+CBM91 (1): HYN86_17350 [AXB58263.1]
GH50 (1): HYN86_00825 [AXB55225.1]
GH51 (1): HYN86_05110 [AXB56015.1]
GH55 (1): HYN86_00985 [AXB55254.1]
GH65 (1): HYN86_06480 [AXB56265.1]
GH67 (1): HYN86_09560 [AXB56825.1]
GH73+CBM50 (1): HYN86_09090 [AXB56745.1]
GH76 (1): HYN86_13875 [AXB57626.1]
GH78 (2): HYN86_16880 [AXB58171.1]; HYN86_16755 [AXB58148.1]
GH88 (2): HYN86_11250 [AXB57140.1]; HYN86_17145 [AXB58223.1]
GH92 (8): HYN86_13895 [AXB57629.1]; HYN86_16695 [AXB58138.1]; HYN86_10960 [AXB57085.1]; HYN86_13885 [AXB59067.1]; HYN86_10955 [AXB57084.1]; HYN86_16650 [AXB58130.1]; HYN86_18075 [AXB58393.1]; HYN86_13840 [AXB57619.1]
GH95 (2): HYN86_16765 [AXB58150.1]; HYN86_03510 [AXB55716.1]
GH97 (5): HYN86_20460 [AXB58829.1]; HYN86_06475 [AXB56264.1]; HYN86_05535 [AXB58976.1]; HYN86_17745 [AXB58339.1]; HYN86_03540 [AXB55721.1]
GH99 (1): HYN86_17750 [AXB58340.1]
GH105 (2): HYN86_17355 [AXB58264.1]; HYN86_17360 [AXB58265.1]
GH106 (1): HYN86_16860 [AXB58168.1]
GH109 (1): HYN86_11080 [AXB57108.1]
GH115 (1): HYN86_09575 [AXB56827.1]
GH125 (1): HYN86_13890 [AXB57628.1]
GH127 (1): HYN86_16840 [AXB59099.1]
GH128+CBM6 (1): HYN86_18125 [AXB58403.1]
GH130 (5): HYN86_12115 [AXB57297.1]; HYN86_20440 [AXB58825.1]; HYN86_08890 [AXB56708.1]; HYN86_17635 [AXB59105.1]; HYN86_16685 [AXB58136.1]
GH137 (1): HYN86_16870 [AXB58169.1]
GH138 (1): HYN86_16740 [AXB59098.1]
GH139 (1): HYN86_16850 [AXB58166.1]
GH140 (1): HYN86_16795 [AXB58156.1]
GH141 (1): HYN86_16925 [AXB58179.1]
GH142 (1): HYN86_16760 [AXB58149.1]
GH143 (1): HYN86_16780 [AXB58153.1]
GH144 (1): HYN86_12410 [AXB57348.1]
GH171 (1): HYN86_09930 [AXB56892.1]
GT2 (24): HYN86_06375 [AXB56245.1]; HYN86_18685 [AXB58505.1]; HYN86_11720 [AXB57222.1]; HYN86_10525 [AXB57006.1]; HYN86_20620 [AXB58859.1]; HYN86_01570 [AXB58933.1]; HYN86_14760 [AXB57788.1]; HYN86_18695 [AXB58507.1]; HYN86_13540 [AXB57560.1]; HYN86_11730 [AXB57224.1]; HYN86_10520 [AXB57005.1]; HYN86_02185 [AXB58940.1]; HYN86_19880 [AXB58722.1]; HYN86_11715 [AXB57221.1]; HYN86_12710 [AXB57407.1]; HYN86_04670 [AXB55933.1]; HYN86_02680 [AXB55563.1]; HYN86_01565 [AXB55360.1]; HYN86_01645 [AXB55374.1]; HYN86_04885 [AXB55973.1]; HYN86_00535 [AXB55170.1]; HYN86_01550 [AXB55357.1]; HYN86_04690 [AXB55937.1]; HYN86_01660 [AXB55377.1]
GT4 (18): HYN86_17640 [AXB58318.1]; HYN86_15915 [AXB57997.1]; HYN86_18725 [AXB58513.1]; HYN86_16345 [AXB58076.1]; HYN86_18715 [AXB58511.1]; HYN86_18495 (BshA) [AXB58473.1]; HYN86_18705 [AXB58509.1]; HYN86_18710 [AXB58510.1]; HYN86_10510 [AXB57003.1]; HYN86_01505 [AXB55348.1]; HYN86_01495 [AXB55346.1]; HYN86_01070 [AXB55269.1]; HYN86_01515 [AXB55350.1]; HYN86_01490 [AXB55345.1]; HYN86_04680 [AXB55935.1]; HYN86_01655 [AXB55376.1]; HYN86_04135 [AXB55833.1]; HYN86_01510 [AXB55349.1]
GT5 (2): HYN86_15655 [AXB57956.1]; HYN86_03760 (fragment) [AXB55763.1]
GT9 (3): HYN86_08030 [AXB56557.1]; HYN86_11735 [AXB59045.1]; HYN86_04730 [AXB55944.1]
GT19 (1): HYN86_06625 [AXB56289.1]
GT28 (1): HYN86_08470 (MurG) [AXB56632.1]
GT30 (1): HYN86_08095 [AXB56567.1]
GT51 (4): HYN86_07105 (PbpC) [AXB56383.1]; HYN86_03785 [AXB58954.1]; HYN86_02925 [AXB55611.1]; HYN86_04055 [AXB55819.1]
GT119 (2): HYN86_06735 [AXB56310.1]; HYN86_08465 [AXB56631.1]
GT121 (3): HYN86_15210 [AXB57870.1]; HYN86_04675 [AXB55934.1]; HYN86_04665 [AXB55932.1]
GTnc (10): HYN86_11350 [AXB57156.1]; HYN86_18735 [AXB58515.1]; HYN86_07180 [AXB56396.1]; HYN86_18730 [AXB58514.1]; HYN86_10505 [AXB57002.1]; HYN86_04130 [AXB55832.1]; HYN86_01555 [AXB55358.1]; HYN86_02615 [AXB55550.1]; HYN86_01560 (fragment) [AXB55359.1]; HYN86_01090 [AXB55272.1]
PL1 (7): HYN86_11465 [AXB59041.1]; HYN86_11955 [AXB57267.1]; HYN86_16815 [AXB58160.1]; HYN86_16495 [AXB58101.1]; HYN86_16845 [AXB58165.1]; HYN86_12880 [AXB57440.1]; HYN86_16805 [AXB58158.1]
PL1+CBM77 (1): HYN86_05585 [AXB56096.1]
PL10+CE8 (1): HYN86_17345 (PelA) [AXB58262.1]
PL29 (1): HYN86_17125 [AXB58219.1]
PL36 (1): HYN86_13925 [AXB57635.1]
CE4 (2): HYN86_07600 [AXB56477.1]; HYN86_04920 [AXB55980.1]
CE8 (1): HYN86_16835 [AXB58164.1]
CE9 (1): HYN86_19830 (NagA) [AXB58713.1]
CE11 (1): HYN86_14830 [AXB59079.1]
CE12 (2): HYN86_16830 [AXB58163.1]; HYN86_17335 [AXB58260.1]
CE14 (1): HYN86_19425 (Bshb1) [AXB59131.1]
CE19 (1): HYN86_16770 [AXB58151.1]
CE20 (4): HYN86_20480 [AXB58833.1]; HYN86_16855 [AXB58167.1]; HYN86_09640 [AXB56838.1]; HYN86_03515 [AXB55717.1]
CBM6 (1): HYN86_13345 [AXB57527.1]
CBM48+GH13 (1): HYN86_15645 [AXB57955.1]
CBM50 (2): HYN86_18250 [AXB58426.1]; HYN86_01220 [AXB55298.1]
CBM50+CBM50+CBM50 (1): HYN86_09355 [AXB56792.1]
CBM50+CBM50+CBM50+CBM50 (2): HYN86_11065 [AXB57106.1]; HYN86_11070 [AXB59032.1]
CBM67+GH78 (1): HYN86_16775 [AXB58152.1]
CBM98+CBM48+GH13 (1): HYN86_06515 [AXB56271.1]
CBMnc (1): HYN86_15920 [AXB57998.1]

Together, these records describe Flavobacterium fluviale HYN0086.